One subsystem of AGORA2 Bacteroides coprocola M16 DSM 17136, a genome-scale metabolic model of Bacteroides coprocola M16 DSM 17136, version 2.01: 5 reactions and 6 genes.

1. Methylmalonyl-CoA mutase, EC 5.4.99.2
   Succinyl-CoA ⇌ (R)-methylmalonyl-CoA(5-)  (cytosol)
   Genes: 470145.6.peg.3415 and 470145.6.peg.3416
   MetaNetX MNXR3604

2. methylmalonyl-CoA epimerase, EC 5.1.99.1
   (R)-methylmalonyl-CoA(5-) ⇌ (S)-methylmalonyl-CoA(5-)  (cytosol)
   Genes: 470145.6.peg.702
   MetaNetX MNXR83385

3. 2-Oxobutanoate formate lyase, EC 2.3.1.54
   2-Oxobutanoate + CoA → Formate + Propanoyl-CoA  (cytosol)
   Genes: 470145.6.peg.2409
   MetaNetX MNXR3938

4. Phosphate acetyltransferase, EC 2.3.1.8
   phosphate + Propanoyl-CoA → CoA + Propanoyl phosphate  (cytosol)
   Genes: 470145.6.peg.3296
   MetaNetX MNXR4501

5. Propionate kinase, EC 2.7.2.1
   ADP + Propanoyl phosphate ⇌ ATP + Propionate  (cytosol)
   Genes: 470145.6.peg.3297
   MetaNetX MNXR4375

Genes: 470145.6.peg.702, 470145.6.peg.3415, 470145.6.peg.3416, 470145.6.peg.2409, 470145.6.peg.3297, 470145.6.peg.3296

Subsystem: Propanoate metabolism